Organism: Photorhabdus laumondii sub laumondii TTO1, genome GCF_000196155.1 (Gammaproteobacteria); 9 of 10 orthologous groups of one pathway present.

- PyrB, Asparta (COG0540; Hte carbamoyltransferase, catalytic subunit): PLU_RS22170 (WP_011148573.1, 307 aa)
- PyrC, Dihydroorotase (COG0418; EC 3.5.2.3): PLU_RS09090 (WP_011146096.1, 350 aa)
  (S)-dihydroorotate + H2O = N-carbamoyl-L-aspartate + H(+)
- PyrD, Dihydroorotate dehydrogenase (COG0167; EC 1.3.5.2): PLU_RS08820 (WP_011146037.1, 336 aa), PLU_RS19425 (WP_011148052.1, 289 aa)
  (S)-dihydroorotate + a quinone = orotate + a quinol
- PyrE, Orotate phosphoribosyltransferase (COG0461; EC 2.4.2.10): PLU_RS24145 (WP_011148926.1, 213 aa)
  orotidine 5'-phosphate + diphosphate = orotate + 5-phospho-alpha-D-ribose 1-diphosphate
- PyrF, Orotidine-5'-phosphate decarboxylase (COG0284; EC 4.1.1.23): PLU_RS12050 (WP_011146655.1, 248 aa)
  orotidine 5'-phosphate + H(+) = UMP + CO2
- Adk, Adenylate kinase (COG0563; EC 2.7.4.3): PLU_RS19040 (WP_011147975.1, 214 aa)
  AMP + ATP = 2 ADP
- PyrH, Uridylate kinase (COG0528; EC 2.7.4.22): PLU_RS03335 (WP_011145050.1, 242 aa)
  UMP + ATP = UDP + ADP
- Ndk, Nucleoside diphosphate kinase (COG0105; EC 2.7.4.6): PLU_RS06855 (WP_011145680.1, 141 aa), PLU_RS11940 (WP_011146637.1, 156 aa)
  (1) a ribonucleoside 5'-diphosphate + ATP = a ribonucleoside 5'-triphosphate + ADP. (2) a 2'-deoxyribonucleoside 5'-diphosphate + ATP = a 2'-deoxyribonucleoside 5'-triphosphate + ADP
- PyrG, CTP synthase (UTP-ammonia lyase) (COG0504; EC 6.3.4.2): PLU_RS04545 (WP_011145277.1, 545 aa)
  UTP + L-glutamine + ATP + H2O = CTP + L-glutamate + ADP + phosphate + 2 H(+)
Not found in this genome: AllB (COG0044)

Pathway or system: Pyrimidine biosynthesis.
